Organism: Homo sapiens
Evidence: text mining, prediction, high-throughput screens or automatic expansion of pathway diagrams; not curated as such by hand

Text-mined or predicted regulation:
- Transcription factors without a cited paper, each regulates transcription of [this gene product]: CEBPA, CTCF, MITF [PAZAR, DoRothEA confidence D]

Target: ZSCAN4
Identifier: Q8NAM6
Protein name: Zinc finger and SCAN domain-containing protein 4